# Mismatch repair - Breviolum minutum Mf 1.05b.01 (Symbiodinium minutum Mf 1.05b.01)
KEGG pathway smin03430
Organism: Breviolum minutum Mf 1.05b.01 (Symbiodinium minutum Mf 1.05b.01) (Eukaryotes > Eukaryota > Sar > Alveolata)
Genes are placed on KEGG's reference pathway by orthology. The organism may not use every step.
Class: Genetic Information Processing > Replication and repair

Genes:
symbB.v1.2.026874.t1 (v1.2.026874.t1): - [K08737]
symbB.v1.2.002929.t1 (v1.2.002929.t1): - [K08735]
symbB.v1.2.000210.t1 (v1.2.000210.t1): - [K10754]
symbB.v1.2.025385.t1 (v1.2.025385.t1): - [K10754]
symbB.v1.2.036195.t1 (v1.2.036195.t1): - [K10755]
symbB.v1.2.039261.t1 (v1.2.039261.t1): - [K10755]
symbB.v1.2.019768.t1 (v1.2.019768.t1): - [K10756]
symbB.v1.2.016447.t1 (v1.2.016447.t1): - [K10756]
symbB.v1.2.016447.t2 (v1.2.016447.t2): - [K10756]
symbB.v1.2.003346.t1 (v1.2.003346.t1): - [K04802]
symbB.v1.2.005740.t1 (v1.2.005740.t1): - [K04802]
symbB.v1.2.024689.t1 (v1.2.024689.t1): - [K04802]
symbB.v1.2.019143.t1 (v1.2.019143.t1): - [K10746; EC 3.1.-.-]
symbB.v1.2.015898.t1 (v1.2.015898.t1): - [K07466]
symbB.v1.2.036929.t1 (v1.2.036929.t1): - [K02327; EC 2.7.7.7]
symbB.v1.2.036930.t1 (v1.2.036930.t1): - [K02327; EC 2.7.7.7]
symbB.v1.2.037870.t1 (v1.2.037870.t1): - [K02327; EC 2.7.7.7]
symbB.v1.2.003216.t1 (v1.2.003216.t1): - [K02328]
